EMBL GEMs Cytophaga aurantiaca DSM 3654: Amino acids and related molecules
Organism: Cytophaga aurantiaca DSM 3654
13 reactions and 5 genes.
The model file names no subsystems; reactions are grouped by the subsystem or pathway that their identifiers have in BiGG, VMH, KEGG or MetaCyc, so a group may be only a fragment of its pathway.

- Acetyl-CoA + H2O + 2,3,4,5-Tetrahydrodipicolinate -> CoA + N Acetyl L 2 amino 6 oxopimelate in the cytosol. Tetrahydrodipicolinate acetyltransferase (EC 2.3.1.-, 2.3.1.89), encoded by WP_018344749.1.
- L-Glutamate + N Acetyl L 2 amino 6 oxopimelate -> 2-Oxoglutarate + N6 Acetyl LL 2 6 diaminopimelate in the cytosol. Acetyl L L diaminopimelate aminotransferase, no gene assigned.
- H2O + N6 Acetyl LL 2 6 diaminopimelate <-> LL-2,6-Diaminoheptanedioate + Acetate in the cytosol. N6 acetyl LL 2 6 diaminoheptanedioate amidohydrolase, encoded by WP_026209743.1.
- L-Arginine + H2O -> Urea + L Ornithine in the cytosol. Arginase (EC 3.5.3.1), encoded by WP_018341736.1.
- Carbamoyl phosphate + L Ornithine <-> L-Citrulline + H+ + Phosphate in the cytosol. Ornithine carbamoyltransferase (EC 2.1.3.3), no gene assigned.
- N2-Acetyl-L-ornithine + L-Glutamate <-> N-Acetyl-L-glutamate + L Ornithine in the cytosol. Ornithine transacetylase (EC 2.3.1.35), no gene assigned.
- L-Glutamine + 5-[(5-phospho-1-deoxyribulos-1-ylamino)methylideneamino]-1-(5-phosphoribosyl)imidazole-4-carboxamide -> 5-Amino-1-(5-Phospho-D-ribosyl)imidazole-4-carboxamide + D-erythro-1-(Imidazol-4-yl)glycerol 3-phosphate + L-Glutamate + 2 H+ in the cytosol. Imidazole glycerol 3 phosphate synthase (EC 2.4.2.-, 4.1.3.-, 4.3.2.), encoded by WP_018342552.1.
- H2O + 4-Imidazolone-5-propanoate -> N-Formimidoyl-L-glutamate in the cytosol. Imidazolonepropionase (EC 3.5.2, 3.5.2.7), no gene assigned.
- CoA + NAD+ + S Methylmalonate semialdehyde -> CO2 + NADH + Propanoyl-CoA in the cytosol. Methylmalonate semialdehyde dehydrogenase  acylating, no gene assigned.
- H2O + S-Ribosyl-L-homocysteine -> L-Homocysteine + D-Ribose in the cytosol. 5 deoxyribos 5 ylhomocysteinase (EC 4.4.1.21), no gene assigned.
- O-Succinyl-L-homoserine + Methanethiol -> H+ + L-Methionine + Succinate in the cytosol. O succinylhomoserine lyase  methanethiol (EC 4.2.99.9), no gene assigned.
- Hydrogen peroxide + L-Methionine -> H2O + L Methionine S oxide in the cytosol. L methionine S oxide reductase  H2O2, encoded by WP_018343113.1.
- Reduced thioredoxin + L Methionine S oxide -> H2O + L-Methionine + Oxidized thioredoxin in the cytosol. L methionine S oxide reductase  trdrd (EC 1.8.4.13, 1.8.4.14), encoded by WP_018343113.1.